# ATP-dependent chromatin remodeling - Anopheles arabiensis
KEGG pathway aara03082
Organism: Anopheles arabiensis (Eukaryotes > Animals > Insects > Diptera)
The steps and any description are KEGG's general ones. This genome's genes are matched to them by orthology.
Class: Genetic Information Processing > Chromosome

[Genes]
* Iswi (120899553): chromatin-remodeling complex ATPase chain Iswi [K11654; EC 5.6.2.-]
* 120903848: SWI/SNF-related matrix-associated actin-dependent regulator of chromatin subfamily A member 5-like [K11654; EC 5.6.2.-]
* 120896846: bromodomain adjacent to zinc finger domain protein 1A-like [K11655]
* Acf (120905908): bromodomain adjacent to zinc finger domain protein 1A [K11655]
* tou (120904492): uncharacterized protein LOC120904492 isoform X1 [K26167]
* 120896049: chromatin accessibility complex protein 1-like [K11656]
* Chrac-14 (120895789): DNA polymerase epsilon subunit 3 [K02326; EC 2.7.7.7]
* 120894193: uncharacterized protein LOC120894193 isoform X1 [K11657]
* E(bx) (120896561): nucleosome-remodeling factor subunit NURF301 isoform X1 [K11728]
* Caf1-55 (120905595): chromatin assembly factor 1 p55 subunit [K10752]
* 120903946: uncharacterized protein LOC120903946 isoform X1 [K23406]
* Nurf-38 (120893261): inorganic pyrophosphatase isoform X1 [K11726; EC 3.6.1.1]
* Mi-2 (120900237): chromodomain-helicase-DNA-binding protein Mi-2 homolog [K11643; EC 5.6.2.-]
* HDAC1 (120895714): histone deacetylase HDAC1 [K06067; EC 3.5.1.98]
* MBD-like (120894765): methyl-CpG-binding domain protein 3 isoform X1 [K11590]
* MTA1-like (120908518): metastasis-associated protein MTA1 [K11660]
* simj (120895638): LOW QUALITY PROTEIN: transcriptional repressor p66 alpha [K23194]
* CDK2AP1 (120898641): cyclin-dependent kinase 2-associated protein 1 [K26454]
* brm (120904942): ATP-dependent helicase brm [K11647; EC 5.6.2.-]
* Snr1 (120898102): SWI/SNF-related matrix-associated actin-dependent regulator of chromatin subfamily B member 1 [K11648]
* 120893982: LOW QUALITY PROTEIN: SWI/SNF complex subunit SMARCC2-like [K11649]
* 120896305: brahma-associated protein of 60 kDa-like [K11650]
* 120906503: brahma-associated protein of 60 kDa-like [K11650]
* Bap111 (120894728): SWI/SNF-related matrix-associated actin-dependent regulator of chromatin subfamily E member 1 [K11651]
* 120894476: actin, muscle [K05692]
* 120895664: actin, muscle-type A2-like [K05692]
* 120900590: actin-2, muscle-specific-like [K05692]
* 120900596: actin-3, muscle-specific-like [K05692]
* 120901415: actin-1 [K05692]
* 120901553: actin-1-like [K05692]
* 120902122: actin, indirect flight muscle-like [K05692]
* 120902521: actin, muscle-type A2-like [K05692]
* 120906795: actin-5C [K05692]
* Bap55 (120903437): actin-like protein 6A [K11652]
* BCL7-like (120905467): B-cell CLL/lymphoma 7 protein family member A [K25605]
* osa (120894667): trithorax group protein osa isoform X1 [K11653]
* d4 (120894851): zinc finger protein DPF3 [K13196]
* Bap170 (120893770): AT-rich interactive domain-containing protein 2 isoform X1 [K11765]
* polybromo (120908474): protein polybromo-1 isoform X1 [K11757]
* Brd7-9 (120903230): bromodomain-containing protein 7 [K11723]
* 120898680: INO80 complex subunit B [K11666]
* 120904910: INO80 complex subunit C [K11667]
* 120900312: uncharacterized protein LOC120900312 isoform X1 [K11671]
* Rcd5 (120893228): microspherule protein 1 [K11674]
* Uch-L5 (120897089): ubiquitin carboxyl-terminal hydrolase isozyme L5 [K05610; EC 3.4.19.12]
* pont (120894137): ruvB-like helicase 1 [K04499; EC 5.6.2.4]
* rept (120899904): ruvB-like helicase 2 [K11338; EC 5.6.2.3]
* Arp5 (120896156): actin-related protein 5 [K11672]
* Arp8 (120902727): actin-related protein 8 [K11673]
* 120903460: transcriptional repressor protein YY1 [K09201]
* dom (120894489): helicase domino isoform X1 [K11661; EC 5.6.2.-]
* DMAP1 (120895507): DNA methyltransferase 1-associated protein 1 [K11324]
* Gas41 (120900898): YEATS domain-containing protein 4 [K11341]
* YL-1 (120902447): vacuolar protein sorting-associated protein 72 homolog isoform X1 [K11664]
* 120893294: histone H2A [K11251]
* 120893306: histone H2A [K11251]
* 120893309: histone H2A [K11251]
* 120893310: histone H2A [K11251]
* 120893311: histone H2A [K11251]
* 120893312: histone H2A [K11251]
* 120893314: histone H2A [K11251]
* 120893316: histone H2A [K11251]
* 120893317: histone H2A [K11251]
* 120893318: histone H2A [K11251]
* 120893319: histone H2A [K11251]
* 120893320: histone H2A [K11251]
* 120893631: histone H2A [K11251]
* 120893731: histone H2A [K11251]
* 120894028: histone H2A [K11251]
* 120895763: histone H2A [K11251]
* 120896631: histone H2A [K11251]
* 120897098: histone H2A [K11251]
* 120897182: histone H2A [K11251]
* 120898319: histone H2A-like [K11251]
* 120898349: histone H2A [K11251]
* 120898361: histone H2A [K11251]
* 120900561: histone H2A [K11251]
* 120902331: histone H2A, sperm-like [K11251]
* His2Av (120906187): histone H2A.V [K11251]
* 120906962: histone H2A [K11251]
* 120906967: histone H2A [K11251]
* 120906970: histone H2A [K11251]
* 120906971: histone H2A [K11251]
* 120906972: histone H2A [K11251]
* 120906973: histone H2A [K11251]
* 120908654: histone H2A [K11251]
* 120908655: histone H2A [K11251]
* Arp6 (120908147): actin-related protein 6 [K11662]
* 120900895: zinc finger HIT domain-containing protein 1 [K11663]
* Nipped-A (120905057): LOW QUALITY PROTEIN: transcription-associated protein 1 [K08874]
* MRG15 (120893752): mortality factor 4-like protein 1 [K11339]
* MrgBP (120902536): MRG/MORF4L-binding protein [K11343]
* 120905247: bromodomain-containing protein 8-like [K11321]
* 120905630: polyhomeotic-proximal chromatin protein-like isoform X1 [K11319]
* E(Pc) (120904882): serine-rich adhesin for platelets [K11322]
* Eaf6 (120897298): chromatin modification-related protein MEAF6 [K11344]
* Tip60 (120896176): histone acetyltransferase Tip60 [K11304; EC 2.3.1.48]
